Organism: Oryza brachyantha
Source: MapMan bin assignment (PLAZA 5.0)

Genes assigned to this bin (1):
- OB02G31630

MapMan bin: Protein biosynthesis > ribosome biogenesis > rRNA biosynthesis > post-transcriptional rRNA modification > pseudouridylation > H/ACA small nucleolar ribonucleoprotein (snoRNP) rRNA pseudouridylation complex > core component Nop10
Identifier: 17.1.1.2.2.1.3
Parent bin: Protein biosynthesis > ribosome biogenesis > rRNA biosynthesis > post-transcriptional rRNA modification > pseudouridylation > H/ACA small nucleolar ribonucleoprotein (snoRNP) rRNA pseudouridylation complex
